AGORA2 Bacillus atrophaeus Detrick 3: Nucleotide interconversion
Organism: Bacillus atrophaeus Detrick 3
71 reactions and 67 genes.

1. 2,3-Cyclic UMP 3-nucleotidohydrolase, EC 3.1.4.16
   2,3-cyclic UMP(1-) + Water → 3-UMP(2-) + proton  (cytosol)
   Genes: WP_003328637.1 or BATRDET3_RS18345

2. 2,3-Cyclic CMP 3-nucleotidohydrolase, EC 3.1.4.16
   2,3-Cyclic CMP + Water → 3-cmp + proton  (cytosol)
   Genes: WP_003328637.1 or BATRDET3_RS18345

3. 2,3-Cyclic AMP 3-nucleotidohydrolase, EC 3.1.4.16
   2,3-Cyclic AMP + Water → 3-AMP(2-) + proton  (cytosol)
   Genes: WP_003328637.1 or BATRDET3_RS18345

4. 2,3-Cyclic GMP 3-nucleotidohydrolase, EC 3.1.4.16
   2,3-Cyclic GMP + Water → 3-GMP + proton  (cytosol)
   Genes: WP_003328637.1 or BATRDET3_RS18345

5. Adenylate Kinase, EC 2.7.4.3
   AMP + ATP ⇌ 2 ADP  (cytosol)
   Genes: 720558.3.1485_17.peg

6. adenylate kinase (Inorganic triphosphate), EC 2.7.4.3
   AMP + triphosphate(5-) ⇌ ADP + Diphosphate  (cytosol)
   Genes: AAHT65_RS07295 or BATRDET3_RS07165

7. Adentylate Kinase (GTP), EC 2.7.4.10, 2.7.4.4
   AMP + GTP ⇌ ADP + GDP  (cytosol)
   Genes: 720558.3.1485_17.peg

8. Adenylate Cyclase, EC 4.6.1.1
   ATP → 3,5-cyclic AMP(1-) + Diphosphate  (cytosol)
   Genes: BATRDET3_RS17350 or BATRDET3_RS17350

9. ADPribose Diphosphatase, EC 3.6.1.13
   ADPribose + Water → AMP + 2 proton + alpha-D-Ribose 5-phosphate  (cytosol)
   Genes: WP_003327501.1 or WP_003325555.1 or BATRDET3_RS02125

10. 3, 5-Bisphosphate Nucleotidase, EC 3.1.3.7, 3.1.3.97
   Water + adenosine 3,5-bismonophosphate(4-) → AMP + hydrogenphosphate  (cytosol)

11. ATPcytidine 5-Phosphotransferase, EC 2.7.1.213, 2.7.1.48
   ATP + Cytidine → ADP + CMP + proton  (cytosol)
   Genes: BATRDET3_RS03370 or udk

12. cytidine kinase (GTP), EC 2.7.1.213, 2.7.1.48
   Cytidine + GTP → CMP + GDP + proton  (cytosol)
   Genes: BATRDET3_RS03370 or udk

13. Cytidylate Kinase (CMP), EC 2.7.4.14, 2.7.4.25
   ATP + CMP ⇌ ADP + CDP  (cytosol)
   Genes: cmk or BATRDET3_RS01380

14. adenylate kinase (CTP)
   AMP + CTP ⇌ ADP + CDP  (cytosol)
   Genes: 720558.3.1485_17.peg

15. Nucleoside-Diphosphate Kinase (ATP:CDP), EC 2.7.4.6
   ATP + CDP ⇌ ADP + CTP  (cytosol)
   Genes: BATRDET3_RS01295 or ndk

16. Ribonucleoside-Diphosphate Reductase (CDP), EC 1.17.4.1
   CDP + Reduced thioredoxin → dCDP + Water + Oxidized thioredoxin  (cytosol)
   Genes: BATRDET3_RS14415 and BATRDET3_RS14410 and BATRDET3_RS14420

17. adenylate kinase (dCTP)
   AMP + dCTP ⇌ ADP + dCDP  (cytosol)
   Genes: 720558.3.1485_17.peg

18. Cytidylate Kinase (dCMP), EC 2.7.4.13, 2.7.4.14, 2.7.4.25
   ATP + dCMP ⇌ ADP + dCDP  (cytosol)
   Genes: cmk or BATRDET3_RS01380

19. Nucleoside-Diphosphate Kinase (ATP:dCDP), EC 2.7.4.6
   ATP + dCDP ⇌ ADP + dCTP  (cytosol)
   Genes: BATRDET3_RS01295 or ndk

20. Deoxyuridine Kinase (ATP:Deoxyuridine), EC 2.7.1.145, 2.7.1.21
   ATP + Deoxyuridine → ADP + dUMP + proton  (cytosol)
   Genes: (WP_003326531.1 or WP_004429600.1 or BATRDET3_RS01755 or BATRDET3_RS10530) or (WP_003329009.1 or WP_003327644.1)

21. Thymidylate Synthase, EC 2.1.1.45
   dUMP + 5,10-Methylenetetrahydrofolate → 7,8-Dihydrofolate + dTMP  (cytosol)
   Genes: 720558.3.4273_20.peg or 720558.3.4274_20.peg or 720558.3.784_20.peg

22. DTMP Kinase, EC 2.7.4.12, 2.7.4.13, 2.7.4.9
   ATP + dTMP → ADP + dTDP  (cytosol)
   Genes: BATRDET3_RS00025 or WP_003328607.1

23. adenylate kinase (dTTP)
   AMP + dTTP ⇌ ADP + dTDP  (cytosol)
   Genes: 720558.3.1485_17.peg

24. Nucleoside-Diphosphate Kinase (ATP:dTDP), EC 2.7.4.6
   ATP + dTDP ⇌ ADP + dTTP  (cytosol)
   Genes: BATRDET3_RS01295 or ndk

25. ATP:dUMP Phosphotransferase, EC 3.2.1.18
   ATP + dUMP ⇌ ADP + dUDP  (cytosol)
   Genes: (BATRDET3_RS15265 or gmk) or WP_003328607.1

26. adenylate kinase (dUTP)
   AMP + dUTP ⇌ ADP + dUDP  (cytosol)
   Genes: 720558.3.1485_17.peg

27. Nucleoside-Diphosphate Kinase (ATP:dUDP), EC 2.7.4.6
   ATP + dUDP ⇌ ADP + dUTP  (cytosol)
   Genes: BATRDET3_RS01295 or ndk

28. Deoxyuridine Phosphorylase, EC 2.4.2.1, 2.4.2.2, 2.4.2.3, 2.4.2.4
   Deoxyuridine + hydrogenphosphate ⇌ 2-Deoxy-D-ribose 1-phosphate + uracil  (cytosol)
   Genes: (BATRDET3_RS04120 or BATRDET3_RS03660 or BATRDET3_RS02060) or (WP_003326239.1 or BATRDET3_RS09100) or (WP_003325570.1 or WP_003325759.1)

29. Inosine hydrolase, EC 3.2.2.8
   Water + Inosine → Hypoxanthine + D-ribose  (cytosol)
   Genes: mutM

30. hypoxanthine dehydrogenase, EC 1.17.1.4
   Water + Hypoxanthine + Nicotinamide adenine dinucleotide → proton + Nicotinamide adenine dinucleotide - reduced + Xanthine  (cytosol)
   Genes: BATRDET3_RS07740

31. Purine-Nucleoside Phosphorylase (Xanthosine), EC 2.4.2.-, 2.4.2.1
   hydrogenphosphate + xanthosine ⇌ alpha-D-Ribose 1-phosphate + Xanthine  (cytosol)
   Genes: (BATRDET3_RS03660 or BATRDET3_RS02060 or BATRDET3_RS04120) or (WP_003325570.1 or WP_003325759.1)

32. Purine-Nucleoside Phosphorylase (Adenosine), EC 2.4.2.1
   Adenosine + hydrogenphosphate ⇌ Adenine + alpha-D-Ribose 1-phosphate  (cytosol)
   Genes: (BATRDET3_RS02060 or BATRDET3_RS03660 or BATRDET3_RS04120) or (WP_003325759.1 or WP_003325570.1)

33. adenine deaminase, EC 3.5.4.2
   Adenine + Water + proton → Hypoxanthine + Ammonium  (cytosol)
   Genes: WP_003328458.1 or BATRDET3_RS19115 or WP_003329142.1 or BATRDET3_RS15860

34. Nucleoside-Diphosphate Kinase (ATP:GDP), EC 2.7.4.6
   ATP + GDP ⇌ ADP + GTP  (cytosol)
   Genes: BATRDET3_RS01295 or ndk

35. Nucleoside-Diphosphate Kinase (ATP:DIDP), EC 2.7.4.6
   ATP + dIDP ⇌ ADP + dITP(4-)  (cytosol)
   Genes: ndk

36. Nucleoside-Diphosphate Kinase (ATP:UDP), EC 2.7.4.6
   ATP + UDP ⇌ ADP + UTP  (cytosol)
   Genes: 720558.3.257_16.peg

37. CTP Synthase (NH3), EC 6.3.4.2
   ATP + Ammonium + UTP → ADP + CTP + 2 proton + hydrogenphosphate  (cytosol)
   Genes: BATRDET3_RS10575 or (BATRDET3_RS12220 or WP_003325088.1)

38. UTPcytidine 5-phosphotransferase, EC 2.7.1.48
   Cytidine + UTP → CMP + proton + UDP  (cytosol)
   Genes: BATRDET3_RS03370 or udk

39. Uridine triphosphate:AMP phosphotransferase, EC 2.7.4.10
   AMP + UTP ⇌ ADP + UDP  (cytosol)
   Genes: 720558.3.1485_17.peg

40. ATP:nucleoside-phosphate phosphotransferase
   ATP + Nucleoside phosphate ⇌ ADP + Nucleoside diphosphate  (cytosol)
   Genes: gmk or BATRDET3_RS15265

41. NTP phosphohydrolase
   Water + Nucleoside triphosphate ⇌ proton + Nucleoside diphosphate + hydrogenphosphate  (cytosol)
   Genes: WP_013390615.1

42. 5-Nucleotidase (AMP), EC 3.1.3.5
   AMP + Water → Adenosine + hydrogenphosphate  (cytosol)
   Genes: BATRDET3_RS11815 or BATRDET3_RS18345

43. Adenosine Kinase, EC 2.7.1.20, 2.7.1.74
   Adenosine + ATP → ADP + AMP + proton  (cytosol)
   Genes: WP_003325119.1 or BATRDET3_RS06850

44. Ribonucleoside-Diphosphate Reductase (ADP), EC 1.17.4.1
   ADP + Reduced thioredoxin → dADP + Water + Oxidized thioredoxin  (cytosol)
   Genes: BATRDET3_RS14420 and BATRDET3_RS14410 and BATRDET3_RS14415

45. adenylate kinase (dATP)
   AMP + dATP ⇌ ADP + dADP  (cytosol)
   Genes: 720558.3.1485_17.peg

46. guanylate kinase (GMPdATP), EC 2.7.4.8
   dATP + GMP ⇌ dADP + GDP  (cytosol)
   Genes: BATRDET3_RS15265 or gmk

47. Nucleoside-Diphosphate Kinase (ATP:dADP), EC 2.7.4.6
   ATP + dADP ⇌ ADP + dATP  (cytosol)
   Genes: BATRDET3_RS01295 or ndk

48. ATP:AMP Phosphotransferase Ec:2.7.4.11
   ATP + dAMP(2-) ⇌ ADP + dADP  (cytosol)
   Genes: BATRDET3_RS07165 or AAHT65_RS07295

49. Ribonucleoside-Diphosphate Reductase (GDP), EC 1.17.4.1
   GDP + Reduced thioredoxin → dGDP + Water + Oxidized thioredoxin  (cytosol)
   Genes: BATRDET3_RS14415 and BATRDET3_RS14410 and BATRDET3_RS14420

50. adenylate kinase (dGTP)
   AMP + dGTP ⇌ ADP + dGDP  (cytosol)
   Genes: 720558.3.1485_17.peg

51. Deoxyguanylate Kinase (dGMP:ATP), EC 2.7.4.12, 2.7.4.13, 2.7.4.8
   ATP + dGMP ⇌ ADP + dGDP  (cytosol)
   Genes: (gmk or BATRDET3_RS15265) or (BATRDET3_RS15265 or gmk)

52. Nucleoside-Diphosphate Kinase (ATP:dGDP), EC 2.7.4.6
   ATP + dGDP ⇌ ADP + dGTP  (cytosol)
   Genes: BATRDET3_RS01295 or ndk

53. Ribonucleoside-Diphosphate Reductase (UDP), EC 1.17.4.1
   Reduced thioredoxin + UDP → dUDP + Water + Oxidized thioredoxin  (cytosol)
   Genes: BATRDET3_RS14420 and BATRDET3_RS14415 and BATRDET3_RS14410

54. Sulfate Adenylyltransferase, EC 2.7.7.4
   ATP + proton + sulfate → 5-adenylyl sulfate(2-) + Diphosphate  (cytosol)
   Genes: 720558.3.1800_11.peg or 720558.3.3659_11.peg or 720558.3.3661_4.peg

55. Adenylyl-Sulfate Kinase, EC 2.7.1.25
   5-adenylyl sulfate(2-) + ATP → ADP + proton + Phosphoadenosine phosphosulfate  (cytosol)
   Genes: 720558.3.3226.peg or 720558.3.3742.peg

56. Thymidine Kinase (ATP:Thymidine), EC 2.7.1.145, 2.7.1.21
   ATP + Thymidine → ADP + dTMP + proton  (cytosol)
   Genes: (WP_003326531.1 or BATRDET3_RS01755 or WP_004429600.1 or BATRDET3_RS10530) or (WP_003327644.1 or WP_003329009.1)

57. UMP Kinase, EC 2.7.4.14, 2.7.4.22, 2.7.4.4
   ATP + UMP ⇌ ADP + UDP  (cytosol)
   Genes: (AAHT65_RS07295 or BATRDET3_RS07165) or (BATRDET3_RS15265 or gmk)

58. Adenylosuccinate Synthase, EC 6.3.4.4
   L-aspartate + GTP + IMP → N6-(1,2-Dicarboxyethyl)-AMP + GDP + 2 proton + hydrogenphosphate  (cytosol)
   Genes: 720558.3.1791.peg

59. ITPcytidine 5-phosphotransferase, EC 2.7.4.14
   Cytidine + ITP(3-) → CMP + proton + IDP(3-)  (cytosol)
   Genes: BATRDET3_RS01380 or cmk

60. Nucleoside-Diphosphate Kinase (ATP:IDP), EC 2.7.4.6
   ATP + IDP(3-) ⇌ ADP + ITP(3-)  (cytosol)
   Genes: BATRDET3_RS01295 or ndk

61. Deoxyadenosine Kinase, EC 2.7.1.145, 2.7.1.74, 2.7.1.76
   ATP + 2-deoxyadenosine → ADP + dAMP(2-) + proton  (cytosol)
   Genes: (BATRDET3_RS01745 or WP_013390586.1 or BATRDET3_RS18190 or BATRDET3_RS18195) and (WP_003328098.1 or BATRDET3_RS18195 or BATRDET3_RS18190 or BATRDET3_RS01745)

62. 5-Nucleotidase (dAMP), EC 3.1.3.5, 3.1.3.89
   dAMP(2-) + Water → 2-deoxyadenosine + hydrogenphosphate  (cytosol)
   Genes: BATRDET3_RS11815 or BATRDET3_RS18345

63. Guanylate Kinase (GMP:ATP), EC 2.7.4.8
   ATP + GMP ⇌ ADP + GDP  (cytosol)
   Genes: (gmk or BATRDET3_RS15265) or (BATRDET3_RS15265 or gmk)

64. GMP Reductase, EC 1.7.1.7
   GMP + 2 proton + Nicotinamide adenine dinucleotide phosphate - reduced → IMP + Nicotinamide adenine dinucleotide phosphate + Ammonium  (cytosol)
   Genes: 720558.3.1663.peg

65. IMP Dehydrogenase, EC 1.1.1.205
   Water + IMP + Nicotinamide adenine dinucleotide → proton + Nicotinamide adenine dinucleotide - reduced + Xanthosine 5-phosphate  (cytosol)
   Genes: 720558.3.4027_19.peg

66. GMP Synthase, EC 6.3.5.2
   ATP + L-glutamine + Water + Xanthosine 5-phosphate → AMP + L-glutamate + GMP + 2 proton + Diphosphate  (cytosol)
   Genes: 720558.3.3848_17.peg

67. 5-Nucleotidase (GMP), EC 3.1.3.5
   GMP + Water → Guanosine + hydrogenphosphate  (cytosol)
   Genes: BATRDET3_RS18345 or BATRDET3_RS11815

68. Guanosine Aminohydrolase, EC 3.5.4.15
   Guanosine + Water + proton ⇌ Ammonium + xanthosine  (cytosol)
   Genes: BATRDET3_RS05620

69. 5-Nucleotidase (XMP), EC 3.1.3.5
   Water + Xanthosine 5-phosphate → hydrogenphosphate + xanthosine  (cytosol)
   Genes: BATRDET3_RS11815 or BATRDET3_RS18345

70. 5-Nucleotidase (dGMP), EC 3.1.3.5, 3.1.3.89
   dGMP + Water → Deoxyguanosine + hydrogenphosphate  (cytosol)
   Genes: BATRDET3_RS18345 or BATRDET3_RS11815

71. ATP:Deoxyguanosine 5-Phosphotransferase, EC 2.7.1.113
   ATP + Deoxyguanosine → ADP + dGMP + proton  (cytosol)
   Genes: ((WP_003328098.1 or BATRDET3_RS18195 or BATRDET3_RS18190 or BATRDET3_RS01745) and (BATRDET3_RS01745 or BATRDET3_RS18190 or WP_013390586.1 or BATRDET3_RS18195)) or (BATRDET3_RS01745 or BATRDET3_RS18190 or WP_003328098.1 or BATRDET3_RS18195)